# Integrated stress response (ISR) signaling pathway - Campylobacter sputorum
KEGG pathway cspf04156
Organism: Campylobacter sputorum (Prokaryotes > Bacteria > Campylobacterota > Campylobacter)
Projected from a reference pathway through KEGG orthologs, so not all of it need apply to this organism.
Class: Cellular Processes > Cell growth and death

## Genes
- htpG (CSF_0581): chaperone protein HtpG [K04079]
- CSF_0521: tRNA-Met [K14230]
- CSF_0979: tRNA-Met [K14230]
- CSF_1349: tRNA-Met [K14230]
- CSF_1531: tRNA-Met [K14230]
- dnaK (CSF_1110): DnaK system heat shock chaperone [K04043]
- groEL (CSF_0864): 60 kD chaperonin (cpn60) [K04077; EC 5.6.1.7]
